MapMan bin: Protein modification > phosphorylation > TKL protein kinase superfamily > LRR-VI protein kinase families > protein kinase (LRR-VI-2)
Species: Marchantia polymorpha
Database: MapMan bin assignment (PLAZA 5.0)
Identifier: 18.4.1.6.2
Parent bin: Protein modification > phosphorylation > TKL protein kinase superfamily > LRR-VI protein kinase families

Genes assigned to this bin (3):
- Mapoly0062s0114
- Mapoly0093s0066
- Mapoly0099s0061
